Pathway: Starch and sucrose metabolism - Fibrobacter succinogenes
KEGG pathway fsc00500
Organism: Fibrobacter succinogenes (Prokaryotes > Bacteria > Fibrobacterota > Fibrobacter)
The steps and any description are KEGG's general ones. This genome's genes are matched to them by orthology.
Only part of this genome's gene assignments is listed here.
Class: Metabolism > Carbohydrate metabolism

Glycogen biosynthesis, glucose-1P => glycogen/starch (module M00854, complete in this genome):
1. D-Glucose 1-phosphate => UDP-glucose. Reaction R00289.
2. UDP-glucose => Amylose. UDP-glucose + Amylose <=> UDP + Amylose (R00292, EC 2.4.1.11). Catalysed by glycogen synthase: FSU_1909.
3. From the substrate of step 1: D-Glucose 1-phosphate => ADP-glucose. ATP + D-Glucose 1-phosphate <=> Diphosphate + ADP-glucose (R00948, EC 2.7.7.27). Catalysed by glucose-1-phosphate adenylyltransferase: glgC (FSU_0133).
4. ADP-glucose => Amylose. ADP-glucose + Amylose <=> ADP + Amylose (R02421, EC 2.4.1.21). Catalysed by starch synthase: FSU_2595.
5. Amylose <=> Starch (R02110, EC 2.4.1.18). Catalysed by 1,4-alpha-glucan branching enzyme: FSU_0369; 1,4-alpha-glucan branching enzyme: FSU_1154.

Further reactions:
Starch => D-Glucose 1-phosphate. Starch + Orthophosphate <=> Amylose + D-Glucose 1-phosphate (R02111, EC 2.4.1.1). Catalysed by glycogen phosphorylase: glgP (FSU_2626); 4-alpha-glucanotransferase: FSU_1304; 4-alpha-glucanotransferase: FSU_1098.
D-Glucose 6-phosphate <=> D-Fructose 6-phosphate (R00771, EC 5.3.1.9). Catalysed by glucose-6-phosphate isomerase: gpi (FSU_1665).
D-Glucose 1-phosphate + ADP-glucose => alpha-Maltose 1-phosphate. ADP-glucose + D-Glucose 1-phosphate <=> ADP + alpha-Maltose 1-phosphate (R11530, EC 2.4.1.342). Catalysed by alpha-maltose-1-phosphate synthase: glgA (FSU_1997).
alpha-Maltose 1-phosphate => Amylose. alpha-Maltose 1-phosphate + Amylose(n) <=> Orthophosphate + Amylose(n+2) (R09994, EC 2.4.99.16). Catalysed by starch synthase (maltosyl-transferring): FSU_2442.
Cellobiose => D-Glucose. Cellobiose + H2O <=> 2 D-Glucose (R00306, EC 3.2.1.21). Catalysed by beta-glucosidase: FSU_2592.
Cellobiose => D-Glucose 1-phosphate + D-Glucose. Cellobiose + Orthophosphate <=> D-Glucose 1-phosphate + D-Glucose (R00952, EC 2.4.1.20). Catalysed by cellobiose phosphorylase: FSU_0162.
Cellulose => Cellodextrin. Cellulose + H2O <=> Cellulose + Cellodextrin (R11307, EC 3.2.1.4). Catalysed by endoglucanase: FSU_0347, FSU_0451, FSU_0810, FSU_1228, FSU_1346, FSU_1685, FSU_2005, FSU_2013, FSU_2070, FSU_2361, FSU_2362, FSU_2534, FSU_2772, FSU_2914.
Cellodextrin => Cellobiose + D-Glucose. Cellodextrin + (n-2) H2O <=> (n-2) D-Glucose + Cellobiose (R02887, EC 3.2.1.21). Catalysed by beta-glucosidase: FSU_2592.
Cellodextrin <=> Cellobiose (R11308, EC 3.2.1.4). Catalysed by endoglucanase: FSU_0347, FSU_0451, FSU_0810, FSU_1228, FSU_1346, FSU_1685, FSU_2005, FSU_2013, FSU_2070, FSU_2361, FSU_2362, FSU_2534, FSU_2772, FSU_2914.
ADP-glucose => D-Glucose 1-phosphate. ADP-glucose + H2O <=> AMP + D-Glucose 1-phosphate (R00951, EC 3.6.1.21). Catalysed by ADP-sugar diphosphatase: FSU_2838.
Starch <=> Dextrin + Maltose (R02112, EC 3.2.1.133). Catalysed by cyclomaltodextrinase / maltogenic alpha-amylase / neopullulanase: FSU_1303.
Maltose => D-Glucose + Amylose. Amylose + n D-Glucose <=> n Maltose (R05196, EC 2.4.1.25). Catalysed by 4-alpha-glucanotransferase: FSU_1304; 4-alpha-glucanotransferase: FSU_1098.
Maltose => alpha-Maltose 1-phosphate. ATP + Maltose <=> ADP + alpha-Maltose 1-phosphate (R09945, EC 2.7.1.175). Catalysed by maltokinase: FSU_0835.
Cyclomaltodextrin => Maltodextrin. Cyclomaltodextrin + H2O <=> Maltodextrin (R03122, EC 3.2.1.54). Catalysed by cyclomaltodextrinase / maltogenic alpha-amylase / neopullulanase: FSU_1303.
Maltodextrin => Maltose. Maltodextrin + H2O <=> Maltose (R11262, EC 3.2.1.133). Catalysed by cyclomaltodextrinase / maltogenic alpha-amylase / neopullulanase: FSU_1303.
beta-D-Glucoside => D-Glucose. beta-D-Glucoside + H2O <=> D-Glucose + ROH (R03527, EC 3.2.1.21). Catalysed by beta-glucosidase: FSU_2592.

Modules complete in this genome:
Glycogen biosynthesis, glucose-1P => glycogen/starch (M00854)
